A KEGG organism pathway
Organism: Oceanicoccus sagamiensis (Prokaryotes > Bacteria > other Gammaproteobacteria > Oceanicoccus)
The steps and any description are KEGG's general ones. This genome's genes are matched to them by orthology.

[Reactions]
- L-Asparagine => L-Aspartate. L-Asparagine + H2O <=> L-Aspartate + Ammonia (R00485, EC 3.5.1.1). Catalysed by L-asparaginase: BST96_06470.
- 3-Cyano-L-alanine => gamma-Glutamyl-beta-cyanoalanine. 3-Cyano-L-alanine + L-Glutamate <=> gamma-Glutamyl-beta-cyanoalanine + H2O (R03970, EC 2.3.2.2). Catalysed by gamma-glutamyltranspeptidase / glutathione hydrolase: BST96_11060.
- 3-Aminopropiononitrile => gamma-Glutamyl-beta-aminopropiononitrile. 3-Aminopropiononitrile + L-Glutamate <=> gamma-Glutamyl-beta-aminopropiononitrile + H2O (R03971, EC 2.3.2.2). Catalysed by gamma-glutamyltranspeptidase / glutathione hydrolase: BST96_11060.
- Glycine <=> L-Serine. 5,10-Methylenetetrahydrofolate + Glycine + H2O <=> Tetrahydrofolate + L-Serine (R00945, EC 2.1.2.1). Catalysed by glycine hydroxymethyltransferase: glyA (BST96_09905).

This pathway is Cyanoamino acid metabolism - Oceanicoccus sagamiensis.
KEGG pathway osg00460
Class: Metabolism > Metabolism of other amino acids
